Organism: Ramlibacter montanisoli. Proteins placed by automatic annotation (unreviewed entries).

Member: glycine hydroxymethyltransferase (EC 2.1.2.1). Genes: glyA (HK415_10840, A0A849KAU8)
  (6R)-5,10-methylene-5,6,7,8-tetrahydrofolate + glycine + H2O = (6S)-5,6,7,8-tetrahydrofolate + L-serine [RHEA:15481]
Member: methylenetetrahydrofolate reductase (NADH) (EC 1.5.1.54); methylenetetrahydrofolate reductase [NAD(P)H] (EC 1.5.1.20). Genes: metF (HK415_15635, A0A849KCR4)
  (6S)-5-methyl-5,6,7,8-tetrahydrofolate + NAD(+) = (6R)-5,10-methylene-5,6,7,8-tetrahydrofolate + NADH + H(+) [RHEA:19821]
Member: methenyltetrahydrofolate cyclohydrolase (EC 3.5.4.9); methylenetetrahydrofolate dehydrogenase (NADP(+)) (EC 1.5.1.5). Genes: folD (HK415_06325, A0A849K8V5)
  (6R)-5,10-methenyltetrahydrofolate + H2O = (6R)-10-formyltetrahydrofolate + H(+) [RHEA:23700]
  (6R)-5,10-methylene-5,6,7,8-tetrahydrofolate + NADP(+) = (6R)-5,10-methenyltetrahydrofolate + NADPH [RHEA:22812]

Pathway: tetrahydrofolate interconversion (one-carbon metabolism) in Ramlibacter montanisoli.
